# Taurine and hypotaurine metabolism - Pseudarthrobacter sp. NIBRBAC000502771
KEGG pathway psni00430
Organism: Pseudarthrobacter sp. NIBRBAC000502771 (Prokaryotes > Bacteria > Actinomycetota > Pseudarthrobacter)
Genes are placed on KEGG's reference pathway by orthology. The organism may not use every step.
Class: Metabolism > Metabolism of other amino acids

## Phosphate acetyltransferase-acetate kinase pathway, acetyl-CoA => acetate (module M00579, complete in this genome)
1. Acetyl-CoA <=> Acetyl phosphate. Acetyl-CoA + Orthophosphate <=> CoA + Acetyl phosphate (R00230, EC 2.3.1.8). Catalysed by phosphate acetyltransferase: NIBR502771_09055.
2. Acetyl phosphate <=> Acetate. ATP + Acetate <=> ADP + Acetyl phosphate (R00315, EC 2.7.2.1). Catalysed by acetate kinase: NIBR502771_09085.

## Further reactions
  L-Cysteate => Taurine. L-Cysteate <=> Taurine + CO2 (R01682, EC 4.1.1.15). Catalysed by glutamate decarboxylase: NIBR502771_09735.
  L-Glutamate => 2-Oxoglutarate. L-Glutamate + NAD+ + H2O <=> 2-Oxoglutarate + Ammonia + NADH + H+ (R00243, EC 1.4.1.2). Catalysed by glutamate dehydrogenase: NIBR502771_12150.
  L-Alanine <=> Pyruvate. L-Alanine + NAD+ + H2O <=> Pyruvate + Ammonia + NADH + H+ (R00396, EC 1.4.1.1). Catalysed by alanine dehydrogenase: ald (NIBR502771_06035).
  3-Sulfino-L-alanine => Hypotaurine. 3-Sulfino-L-alanine <=> Hypotaurine + CO2 (R02466, EC 4.1.1.15). Catalysed by glutamate decarboxylase: NIBR502771_09735.

## Compounds on the reference map, across all species
Pyruvate; Acetyl-CoA; L-Glutamate; 2-Oxoglutarate; Acetate; L-Alanine; Acetaldehyde; Sulfite; L-Cysteine; Acetyl phosphate; Taurine; L-Cysteate; Hypotaurine; Sulfoacetaldehyde; 3-Sulfino-L-alanine; Cysteamine; Taurocyamine; N-Phosphotaurocyamine; Taurocholate; 2-Hydroxyethanesulfonate; 5-L-Glutamyl-taurine; Aminoacetaldehyde; Sulfoacetate; Sulfoacetyl-CoA

## Modules complete in this genome
  Phosphate acetyltransferase-acetate kinase pathway, acetyl-CoA => acetate (M00579)

## Related pathways
  Cysteine and methionine metabolism; Cyanoamino acid metabolism; Glutathione metabolism; Pyruvate metabolism; Sulfur metabolism
